Pentose and glucuronate interconversion in Thermoanaerobacter siderophilus SR4

Class: Carbohydrate metabolism. Proteins placed by automatic annotation (unreviewed entries).

Member: glucuronate isomerase (EC 5.3.1.12). Genes: uxaC (ThesiDRAFT1_0545, I8R2F1)
  D-glucuronate = D-fructuronate [RHEA:13049]
  aldehydo-D-galacturonate = keto-D-tagaturonate [RHEA:27702]
